Organism: Utricularia gibba
Source: MapMan bin assignment (PLAZA 5.0)

Synthase (1):
unitig_749.g13986

Acyltransferase (1):
unitig_0.g2314

Synthase (1):
unitig_899.g14542

Kinase activities (21):
unitig_0.g2125, unitig_0.g2225, unitig_0.g2332, unitig_21.g20024, unitig_26.g10016, unitig_26.g8916, unitig_26.g9603, unitig_27.g25223, unitig_37.g12789, unitig_46.g18829, unitig_51.g30980, unitig_52.g17153, unitig_52.g17244, unitig_61.g25998, unitig_62.g23702, unitig_62.g23792, unitig_699.g19262, unitig_747.g21484, unitig_8.g3967, unitig_8.g4335, unitig_85.g27249

Kinase activities (9):
unitig_0.g2627, unitig_22.g6272, unitig_32.g11779, unitig_37.g12117, unitig_578.g16161, unitig_578.g16366, unitig_744.g24203, unitig_748.g6996, unitig_748.g8619

MapMan bin: Multi-process regulation > phosphatidylinositol and inositol phosphate system > biosynthesis
Identifier: 27.5.1
Parent bin: Multi-process regulation > phosphatidylinositol and inositol phosphate system
Child terms with annotated genes: Multi-process regulation > phosphatidylinositol and inositol phosphate system > biosynthesis > phosphatidylinositol synthase (PIS) (1); Multi-process regulation > phosphatidylinositol and inositol phosphate system > biosynthesis > lyso-phosphatidylinositol acyltransferase (LPIAT) (1); Multi-process regulation > phosphatidylinositol and inositol phosphate system > biosynthesis > myo-inositol-1-phosphate synthase (MIPS) (1); Multi-process regulation > phosphatidylinositol and inositol phosphate system > biosynthesis > phosphatidylinositol kinase activities (21); Multi-process regulation > phosphatidylinositol and inositol phosphate system > biosynthesis > inositol phosphate kinase activities (9)
